EMBL GEMs Thermoanaerobaculum aquaticum MP 01: PHAs Metabolism
Organism: Thermoanaerobaculum aquaticum MP 01
10 reactions and 1 gene.
The model file names no subsystems; reactions are grouped by the subsystem or pathway that their identifiers have in BiGG, VMH, KEGG or MetaCyc, so a group may be only a fragment of its pathway.

- (R)-3-Hydroxydecanoyl-[acyl-carrier protein] + CoA <-> Acyl carrier protein + (R)-Hydroxydecanoyl-CoA in the cytosol. 3 Hydroxyacyl ACPCoA Transacylase, no gene assigned.
- (R)-3-Hydroxydodecanoyl-[acyl-carrier protein] + CoA <-> Acyl carrier protein + (R)-3-Hydroxydodecanoyl-CoA in the cytosol. 3 Hydroxyacyl ACPCoA Transacylase, no gene assigned.
- (R)-3-Hydroxytetradecanoyl-[acyl-carrier protein] + CoA <-> Acyl carrier protein + (R)-3-hydroxytetradecanoyl-coa in the cytosol. 3 Hydroxyacyl ACPCoA Transacylase, no gene assigned.
- (R)-3-Hydroxyhexanoyl-[acyl-carrier protein] + CoA <-> Acyl carrier protein + (R)-Hydroxyhexanoyl-CoA in the cytosol. 3 Hydroxyacyl ACPCoA Transacylase, no gene assigned.
- (R)-3-Hydroxyoctanoyl-[acyl-carrier protein] + CoA <-> Acyl carrier protein + (R)-Hydroxyoctanoyl-CoA in the cytosol. 3 Hydroxyacyl ACPCoA Transacylase, no gene assigned.
- 3-Oxooctanoyl-CoA + H+ + NADPH <-> NADP+ + (R)-Hydroxyoctanoyl-CoA in the cytosol. 3R  3 Hydroxyacyl CoANADP oxidoreductase (EC 1.1.1.36), encoded by WP_038050357.1.
- 3-Oxohexanoyl-CoA + H+ + NADPH <-> NADP+ + (R)-Hydroxyhexanoyl-CoA in the cytosol. 3R  3 Hydroxyacyl CoANADP oxidoreductase (EC 1.1.1.36), encoded by WP_038050357.1.
- 3-Oxotetradecanoyl-CoA + H+ + NADPH <-> NADP+ + (R)-3-hydroxytetradecanoyl-coa in the cytosol. 3R  3 Hydroxyacyl CoANADP oxidoreductase (EC 1.1.1.36), encoded by WP_038050357.1.
- 3-Oxododecanoyl-CoA + H+ + NADPH <-> NADP+ + (R)-3-Hydroxydodecanoyl-CoA in the cytosol. R  Hydroxyacyl CoANADP oxidoreductase, encoded by WP_038050357.1.
- 3-Oxodecanoyl-CoA + H+ + NADPH <-> NADP+ + (R)-Hydroxydecanoyl-CoA in the cytosol. 3R  3 Hydroxyacyl CoANADP oxidoreductase (EC 1.1.1.36), encoded by WP_038050357.1.